A KEGG organism pathway
Organism: Tichowtungia aerotolerans (Prokaryotes > Bacteria > Kiritimatiellota > Tichowtungia)
Projected from a reference pathway through KEGG orthologs, so not all of it need apply to this organism.

[Reactions]
- D-Glucose 1-phosphate => dTDP-glucose. dTTP + D-Glucose 1-phosphate <=> Diphosphate + dTDP-glucose (R02328, EC 2.7.7.24). Catalysed by glucose-1-phosphate thymidylyltransferase: rfbA (GT409_12250).
- dTDP-glucose => dTDP-4-oxo-6-deoxy-D-glucose. dTDP-glucose <=> dTDP-4-oxo-6-deoxy-D-glucose + H2O (R06513, EC 4.2.1.46). Catalysed by dTDP-glucose 4,6-dehydratase: rfbB (GT409_12240).

[Compounds on the reference map, across all species]
D-Glucose 1-phosphate; dTDP-glucose; dTDP-4-amino-4,6-dideoxy-D-glucose; Acarbose; dTDP-4-oxo-6-deoxy-D-glucose; Validamycin A; 2-epi-5-epi-Valiolone; 2-epi-5-epi-Valiolone 7-phosphate; 5-epi-Valiolone 7-phosphate; 5-epi-Valiolone; 2-Keto-5-epi-valiolone; Valienone; Valienone 7-phosphate; Salbostatin; Cetoniacytone A; Validoxylamine A; alpha-D-Sedoheptulopyranose 7-phosphate; Acarbose 7IV-phosphate; 5-epi-Valiolol 7-phosphate; 1-epi-Valienol 7-phosphate; 1,7-Diphospho-1-epi-valienol; NDP-1-epi-valienol 7-phosphate; dTDP-acarviose-7-phosphate; 1-epi-Valienol 1-phosphate; NDP-1-epi-valienol; Salbostatin 6'-phosphate; Validamine 7-phosphate; Validone 7-phosphate; Validoxylamine A 7'-phosphate; 2-Amino-5-epi-valiolone; 2-Aminovalienone; Cetoniacytone B; Validamycin B; Valienol 1-phosphate; GDP-valienol; Valienol 7-phosphate

This pathway is Acarbose and validamycin biosynthesis - Tichowtungia aerotolerans.
KEGG pathway taer00525
Class: Metabolism > Biosynthesis of other secondary metabolites

[Related pathways]
- Pentose phosphate pathway; Amino sugar and nucleotide sugar metabolism
